(S)-allantoin degradation in Acinetobacter haemolyticus CIP 64.3 = MTCC 9819

Class: Nitrogen metabolism. Proteins placed by automatic annotation (unreviewed entries).

Sub-pathway: (S)-ureidoglycolate from allantoate (aminidohydrolase route)
Step 1 of 1: allantoicase (EC 3.5.3.4). Genes: alc (F927_02202, N9GCM6)
  allantoate + H2O = (S)-ureidoglycolate + urea [RHEA:11016]
